7,8-dihydroneopterin triphosphate biosynthesis in Chlorobium limicola

Class: Cofactor biosynthesis. Proteins placed by automatic annotation (unreviewed entries).

Sub-pathway: 7,8-dihydroneopterin triphosphate from GTP
Step 1 of 1: GTP cyclohydrolase I (EC 3.5.4.16). Genes: folE (ASB62_01130, A0A101JTL3)
  GTP + H2O = 7,8-dihydroneopterin 3'-triphosphate + formate + H(+) [RHEA:17473]
